Organism: Cohnella terricola. Proteins placed by automatic annotation (unreviewed entries).

Member: glucuronate isomerase (EC 5.3.1.12). Genes: uxaC (FPZ45_16720, A0A559JEL7)
  D-glucuronate = D-fructuronate [RHEA:13049]
  aldehydo-D-galacturonate = keto-D-tagaturonate [RHEA:27702]
Member: mannonate dehydratase (EC 4.2.1.8). Genes: uxuA (FPZ45_23850, A0A559J685), uxuA (FPZ45_02010, A0A559JWW5)
  D-mannonate = 2-dehydro-3-deoxy-D-gluconate + H2O [RHEA:20097]

Pathway: pentose and glucuronate interconversion (carbohydrate metabolism) in Cohnella terricola.
